Organism: Hydrogenovibrio marinus. Proteins placed by automatic annotation (unreviewed entries).

Sub-pathway: CDP-diacylglycerol from sn-glycerol 3-phosphate
Step 3 of 3: phosphatidate cytidylyltransferase (EC 2.7.7.41). Genes: EI16_02600 (A0A066ZN47)
  a 1,2-diacyl-sn-glycero-3-phosphate + CTP + H(+) = a CDP-1,2-diacyl-sn-glycerol + diphosphate [RHEA:16229]

Pathway: CDP-diacylglycerol biosynthesis (phospholipid metabolism) in Hydrogenovibrio marinus.
